Chorismate biosynthesis in Paracoccus lutimaris

Class: Metabolic intermediate biosynthesis. Proteins placed by automatic annotation (unreviewed entries).

Sub-pathway: chorismate from D-erythrose 4-phosphate and phosphoenolpyruvate
Step 2 of 7: 3-dehydroquinate synthase (EC 4.2.3.4). Genes: aroB (DFP89_101203, A0A368ZC55)
  7-phospho-2-dehydro-3-deoxy-D-arabino-heptonate = 3-dehydroquinate + phosphate [RHEA:21968]
Step 3 of 7: 3-dehydroquinate dehydratase (EC 4.2.1.10). Genes: aroQ (DFP89_109143, A0A368YWE1)
  3-dehydroquinate = 3-dehydroshikimate + H2O [RHEA:21096]
Step 4 of 7: shikimate dehydrogenase (NADP(+)) (EC 1.1.1.25). Genes: aroE (DFP89_11953, A0A368YQR4), aroE (DFP89_10919, A0A368YW95)
  shikimate + NADP(+) = 3-dehydroshikimate + NADPH + H(+) [RHEA:17737]
Step 5 of 7: shikimate kinase (EC 2.7.1.71). Genes: aroK (DFP89_101202, A0A368ZB92)
  shikimate + ATP = 3-phosphoshikimate + ADP + H(+) [RHEA:13121]
Step 6 of 7: 3-phosphoshikimate 1-carboxyvinyltransferase (EC 2.5.1.19). Genes: aroA (DFP89_10595, A0A368Z218)
  3-phosphoshikimate + phosphoenolpyruvate = 5-O-(1-carboxyvinyl)-3-phosphoshikimate + phosphate [RHEA:21256]
Step 7 of 7: chorismate synthase (EC 4.2.3.5). Genes: aroC (DFP89_101412, A0A368Z981)
  5-O-(1-carboxyvinyl)-3-phosphoshikimate = chorismate + phosphate [RHEA:21020]
